Organism: Avena sativa

Inferred computationally, by protein orthology, from the curated rice pathway; names of forms and residue numbers follow that pathway's proteins.

Steps:

Step 1: Expression of ARF3
Outputs: Homologues of ARF3
Takes place in: nucleoplasm
Where:
  Homologues of ARF3 = any of AVESA.00001b.r3.3Cg0002375, AVESA.00001b.r3.3Ag0002126

Genes (2): AVESA.00001b.r3.3Ag0002126, AVESA.00001b.r3.3Cg0002375

Name of the pathway: Lateral root emergence
Plant Reactome R-ASA-9675304; GO: lateral root development (GO:0048527)

Part of: Lateral root development